Teichoic acid biosynthesis - Aeromicrobium sp. A1-2
KEGG pathway aeb00552
Organism: Aeromicrobium sp. A1-2 (Prokaryotes > Bacteria > Actinomycetota > Aeromicrobium)
Derived from the reference map by orthology, which does not show that the pathway is active here.
Class: Metabolism > Glycan biosynthesis and metabolism

Teichoic acids (TAs) are a class of cell surface glycopolymers found in the cell wall of Gram-positive bacteria. They are anionic polymers consisting of glycerol phosphate (GroP) or ribitol phosphate (RboP) repeat units linked by phosphodiester bonds. There are two types of teichoic acids: wall teichoic acid (WTA), which is attached to peptidoglycan by a disaccharide linkage unit, and lipoteichoic acid (LTA), which is attached to the plasma membrane by the Glc-DAG anchor. The repat units of both WTA and LTA may further be modified by glycosyl residues and/or D-alanine esters, generating structural variations.

## Reactions
di-trans,poly-cis-Undecaprenyl diphosphate => di-trans,poly-cis-Undecaprenyl phosphate. di-trans,poly-cis-Undecaprenyl diphosphate + H2O <=> di-trans,poly-cis-Undecaprenyl phosphate + Orthophosphate (R05627, EC 3.6.1.27). Catalysed by undecaprenyl-diphosphatase: C6I20_06845.
UDP-N-acetyl-D-glucosamine + di-trans,poly-cis-Undecaprenyl phosphate => N-Acetyl-alpha-D-glucosaminyl-diphospho-ditrans,octacis-undecaprenol. UDP-N-acetyl-D-glucosamine + di-trans,poly-cis-Undecaprenyl phosphate <=> N-Acetyl-alpha-D-glucosaminyl-diphospho-ditrans,octacis-undecaprenol + UMP (R12859, EC 2.7.8.33). Catalysed by UDP-GlcNAc:undecaprenyl-phosphate/decaprenyl-phosphate GlcNAc-1-phosphate transferase: C6I20_10460.
N-Acetyl-alpha-D-glucosaminyl-diphospho-ditrans,octacis-undecaprenol + UDP-N-acetyl-D-mannosamine => N-Acetyl-beta-D-mannosaminyl-(1->4)-N-acetyl-alpha-D-glucosaminyl-diphospho-ditrans,octacis-undecaprenol. UDP-N-acetyl-D-mannosamine + N-Acetyl-alpha-D-glucosaminyl-diphospho-ditrans,octacis-undecaprenol <=> N-Acetyl-beta-D-mannosaminyl-(1->4)-N-acetyl-alpha-D-glucosaminyl-diphospho-ditrans,octacis-undecaprenol + UDP (R06129, EC 2.4.1.187). Catalysed by N-acetylglucosaminyldiphosphoundecaprenol N-acetyl-beta-D-mannosaminyltransferase: C6I20_09060, C6I20_12085.
CDP-glycerol + 4-O-[(2R)-1-Glycerophospho]-N-acetyl-beta-D-mannosaminyl-(1->4)-N-acetyl-alpha-D-glucosaminyl-diphospho-ditrans,octacis-undecaprenol => PolyGroP-WTA. n CDP-glycerol + 4-O-[(2R)-1-Glycerophospho]-N-acetyl-beta-D-mannosaminyl-(1->4)-N-acetyl-alpha-D-glucosaminyl-diphospho-ditrans,octacis-undecaprenol <=> n CMP + PolyGroP-WTA (R12861, EC 2.7.8.12). Catalysed by CDP-glycerol glycerophosphotransferase: C6I20_00645.

## Other genes on the map
C6I20_11395: LytR family transcriptional regulator [K01005; EC 2.7.8.-]
C6I20_11400: LytR family transcriptional regulator
